Organism: Lonicera japonica
Source: MapMan bin assignment (PLAZA 5.0)

Genes assigned to this bin (1):
- Lju41C36T20

MapMan bin: Protein biosynthesis > organelle machinery > plastidial ribosome > large ribosomal subunit proteome > component psRPL12
Identifier: 17.7.2.1.10
Parent bin: Protein biosynthesis > organelle machinery > plastidial ribosome > large ribosomal subunit proteome
